Organism: Chenopodium quinoa
Source: MapMan bin assignment (MapMan store resource 546)

Genes assigned to this bin (2):
- aur62013219-ra
- aur62010234-ra

MapMan bin: Lipid metabolism > lipid trafficking > endoplasmic reticulum-plastid lipid transfer > TGD lipid importer complex > permease component TGD1
Identifier: 5.7.3.2.1
Parent bin: Lipid metabolism > lipid trafficking > endoplasmic reticulum-plastid lipid transfer > TGD lipid importer complex
